EMBL GEMs Desulfovibrio bastinii DSM 16055: Alternate Carbon Metabolism
Organism: Desulfovibrio bastinii DSM 16055
55 reactions and 51 genes.
The model file names no subsystems; reactions are grouped by the subsystem or pathway that their identifiers have in BiGG, VMH, KEGG or MetaCyc, so a group may be only a fragment of its pathway.

1. Arabinose-5-phosphate isomerase (A5PISO), EC 5.3.1.13
   D-Ribulose 5-phosphate ⇌ D-Arabinose 5-phosphate  (cytosol)
   Genes: WP_027178966.1 or WP_027179400.1

2. N-acetylmuramate 6-phosphate hydrolase (ACM6PH), EC 4.2.1.126
   N-acetylmuramate 6-phosphate + H2O → N-Acetyl-D-glucosamine 6-phosphate + D-Lactate  (cytosol)

3. N-acetylmannosamine 6-phosphate epimerase (AMANAPEr), EC 5.1.3.9
   N-Acetyl-D-mannosamine 6-phosphate ⇌ N-Acetyl-D-glucosamine 6-phosphate  (cytosol)

4. N-Acetylneuraminate lyase (ACNML), EC 4.1.3.3
   N-Acetylneuraminate → N-Acetyl-D-mannosamine + Pyruvate  (cytosol)

5. N-acetyl-D-mannosamine kinase (AMANK), EC 2.7.1.60
   N-Acetyl-D-mannosamine + ATP → N-Acetyl-D-mannosamine 6-phosphate + ADP + H+  (cytosol)

6. Alcohol dehydrogenase (methanol) (ALCD1), EC 1.1.1.244
   Methanol + NAD+ ⇌ Formaldehyde + H+ + NADH  (cytosol)
   Genes: WP_027179692.1

7. Alcohol dehydrogenase (glycerol) (ALCD19), EC 1.1.1.72
   D-Glyceraldehyde + H+ + NADH ⇌ Glycerol + NAD+  (cytosol)
   Genes: WP_027178416.1

8. Glycerol kinase (GLYK), EC 2.7.1.30
   ATP + Glycerol → ADP + Glycerol 3-phosphate + H+  (cytosol)
   Genes: WP_027178695.1

9. Glycerol-3-phosphate dehydrogenase (NADP) (G3PD2), EC 1.1.1.94
   Glycerol 3-phosphate + NADP+ ⇌ Dihydroxyacetone phosphate + H+ + NADPH  (cytosol)
   Genes: WP_027180268.1

10. Alkaline phosphatase (ALKP), EC 3.1.3.2
   Dihydroxyacetone phosphate + H2O → Dihydroxyacetone + Phosphate  (cytosol)
   Genes: WP_051295010.1

11. Alcohol dehydrogenase (butanol) (ALCD4), EC 1.1.1, 1.1.1.-
   NAD+ + Butanol ⇌ Butanal + H+ + NADH  (cytosol)
   Genes: WP_027178416.1 or WP_027179692.1

12. Butyraldehyde:ferredoxin oxidoreductase (BUTAFDOR)
   Butanal + H2O + Ferredoxin (oxidized form 4:2) ⇌ Butyrate (n-C4:0) + 3 H+ + Ferredoxin (reduced form 4:2)  (cytosol)
   Genes: WP_027178018.1

13. Pyruvate synthase (POR3b)
   2-Oxobutanoate + CoA + Ferredoxin (oxidized form 4:2) ⇌ CO2 + H+ + Propanoyl-CoA + Ferredoxin (reduced form 4:2)  (cytosol)
   Genes: WP_027178324.1 and WP_027178325.1 and WP_027178326.1 and WP_027178327.1

14. 4-methyl-2-oxopentaoate dehydrogenase (ferredoxin) (VOR1b)
   4-Methyl-2-oxopentanoate + CoA + Ferredoxin (oxidized form 4:2) ⇌ CO2 + H+ + Isovaleryl-CoA + Ferredoxin (reduced form 4:2)  (cytosol)
   Genes: WP_027178324.1 and WP_027178325.1 and WP_027178326.1 and WP_027178327.1

15. 3-methyl-2-oxobutanoate dehydrogenase (ferredoxin) (VOR2b)
   3-Methyl-2-oxobutanoate + CoA + Ferredoxin (oxidized form 4:2) ⇌ CO2 + H+ + Isobutyryl-CoA + Ferredoxin (reduced form 4:2)  (cytosol)
   Genes: WP_027178324.1 and WP_027178325.1 and WP_027178326.1 and WP_027178327.1

16. 3-methyl-2-oxopentanoate dehydrogenase (ferredoxin) (VOR3b)
   (S)-3-Methyl-2-oxopentanoate + CoA + Ferredoxin (oxidized form 4:2) ⇌ CO2 + H+ + 2-Methylbutanoyl-CoA + Ferredoxin (reduced form 4:2)  (cytosol)
   Genes: WP_027178324.1 and WP_027178325.1 and WP_027178326.1 and WP_027178327.1

17. Phosphate acetyltransferase (PTA2), EC 2.3.1.8
   Phosphate + Propanoyl-CoA → CoA + Propanoyl phosphate  (cytosol)
   Genes: WP_051295122.1

18. Propionate kinase (PPAKr), EC 2.7.2.15
   ADP + Propanoyl phosphate ⇌ ATP + Propionate (n-C3:0)  (cytosol)
   Genes: WP_027179904.1

19. Acetate-CoA ligase (ADP-forming) (ACCOAL), EC 6.2.1.13
   ATP + CoA + Propionate (n-C3:0) → ADP + Phosphate + Propanoyl-CoA  (cytosol)
   Genes: WP_027177635.1

20. Allantoate amidohydrolase (ALLTAMH), EC 3.5.3.9
   Allantoate + 2 H+ + 2 H2O → CO2 + 2 Ammonium + (-)-Ureidoglycolate  (cytosol)
   Genes: WP_027178824.1

21. Altronate hydrolase (ALTRH), EC 4.2.1.7
   D-Altronate → 2-Dehydro-3-deoxy-D-gluconate + H2O  (cytosol)
   Genes: WP_027178489.1

22. L-fucose isomerase (ARABDI), EC 5.3.1.3
   D Arabinose ⇌ D-Ribulose  (cytosol)
   Genes: WP_034633030.1

23. 3,5-cyclic-nucleotide phosphodiesterase (CDGUNPD)
   H2O + Cyclic diguanosine monophosphate → H+ + 5-Phosphoguanylyl(3->5)guanosine  (cytosol)
   Genes: WP_027177990.1 or WP_027179577.1 or WP_034633177.1 or WP_034633211.1 or WP_034633308.1 or WP_034633481.1 or WP_051294733.1 or WP_051294901.1 or WP_051294943.1 or WP_051294995.1

24. Diacetylchitobiose-6-phosphate hydrolase (DC6PH)
   Diacetylchitobiose-6-phosphate + H2O → N-Acetyl-D-glucosamine + N-Acetyl-D-glucosamine 6-phosphate  (cytosol)

25. Glucuronate isomerase (D-galacturonate) (GUI2), EC 5.3.1.12
   D-Galacturonate ⇌ D-Tagaturonate  (cytosol)

26. Tagaturonate reductase (TAGURr), EC 1.1.1.58
   D-Altronate + NAD+ ⇌ H+ + NADH + D-Tagaturonate  (cytosol)

27. Hydroxypyruvate reductase (NADH) (HPYRRx), EC 1.1.1.81
   H+ + Hydroxypyruvate + NADH → (R)-Glycerate + NAD+  (cytosol)
   Genes: WP_027180412.1 or WP_051294939.1

28. Ketoinositol reductase (INOSR)
   Myo-Inositol + NADP+ ⇌ H+ + NADPH + 2-Inosose  (cytosol)

29. Lactaldehyde dehydrogenase (LCADi), EC 1.2.1.22
   H2O + L-Lactaldehyde + NAD+ → 2 H+ + L-Lactate + NADH  (cytosol)
   Genes: WP_027180003.1

30. Lacaldehyde reductase (S-propane-1,2-diol forming) (LCARS), EC 1.1.1.77
   H+ + L-Lactaldehyde + NADH ⇌ (S)-Propane-1,2-diol + NAD+  (cytosol)
   Genes: WP_027179360.1

31. 2-Oxobutanoate formate lyase (OBTFL), EC 2.3.1.54
   2-Oxobutanoate + CoA → Formate + Propanoyl-CoA  (cytosol)
   Genes: WP_027178447.1 and WP_034632528.1

32. Phenylacetate-CoA ligase (PACCOAL), EC 6.2.1.30
   ATP + CoA + Phenylacetic acid → AMP + Phenylacetyl-CoA + Diphosphate  (cytosol)
   Genes: WP_027178344.1 or WP_027178705.1 or WP_027180142.1 or WP_051294736.1

33. Phosphoglycolate phosphatase (PGLYCP), EC 3.1.3.18
   2-Phosphoglycolate + H2O → Glycolate + Phosphate  (cytosol)
   Genes: WP_027178286.1 or WP_027179587.1

34. Glycolate oxidase (GLYCTO3)
   Glycolate + Menaquinone 8 → Glyoxylate + Menaquinol 8  (cytosol)
   Genes: WP_027178563.1 and WP_027179906.1

35. Glycine transaminase (GLYTA), EC 2.6.1.44
   L-Glutamate + Glyoxylate → 2-Oxoglutarate + Glycine  (cytosol)
   Genes: WP_027177954.1

36. Phosphoglucomutase (PGMT), EC 5.4.2.5
   D-Glucose 1-phosphate ⇌ D-Glucose 6-phosphate  (cytosol)
   Genes: WP_027178083.1 or WP_027180051.1

37. Phosphomannomutase (PMANM), EC 5.4.2.8
   D-Mannose 1-phosphate ⇌ D-Mannose 6-phosphate  (cytosol)
   Genes: WP_027178220.1

38. Propanal:ferredoxin oxidoreductase (PPAAFDOR)
   H2O + Propanal + Ferredoxin (oxidized form 4:2) → 3 H+ + Propionate (n-C3:0) + Ferredoxin (reduced form 4:2)  (cytosol)
   Genes: WP_027178018.1

39. Phosphopentomutase 2 (deoxyribose) (PPM2), EC 5.4.2.7
   2-Deoxy-D-ribose 1-phosphate ⇌ 2-Deoxy-D-ribose 5-phosphate  (cytosol)

40. Deoxyribose-phosphate aldolase (DRPA), EC 4.1.2.4
   2-Deoxy-D-ribose 5-phosphate → Acetaldehyde + Glyceraldehyde 3-phosphate  (cytosol)
   Genes: WP_027180481.1

41. Acetaldehyde:ferredoxin oxidoreductase (ACAFDOR)
   Acetaldehyde + H2O + Ferredoxin (oxidized form 4:2) → Acetate + 3 H+ + Ferredoxin (reduced form 4:2)  (cytosol)
   Genes: WP_027178018.1

42. UDPglucose 4-epimerase (UDPG4E), EC 5.1.3.2
   UDPglucose ⇌ UDPgalactose  (cytosol)
   Genes: WP_027178631.1 or WP_034631861.1

43. Amylomaltase (maltotriose) (AMALT1), EC 2.4.1.25
   Maltose + Maltotriose → D-Glucose + Maltotetraose  (cytosol)
   Genes: WP_027177915.1

44. Amylomaltase (maltotetraose) (AMALT2), EC 2.4.1.25
   Maltose + Maltotetraose → D-Glucose + Maltopentaose  (cytosol)
   Genes: WP_027177915.1

45. Amylomaltase (maltopentaose) (AMALT3), EC 2.4.1.25
   Maltose + Maltopentaose → D-Glucose + Maltohexaose  (cytosol)
   Genes: WP_027177915.1

46. Amylomaltase (maltohexaose) (AMALT4), EC 2.4.1.25
   Maltose + Maltohexaose → D-Glucose + Maltoheptaose  (cytosol)
   Genes: WP_027177915.1

47. Maltooligosyltrehalose synthase (maltoheptaose) (MOTS4)
   Maltoheptaose → Maltopentaosyltrehalose  (cytosol)

48. Maltooligosyltrehalose trehalohydrolase (maltopentaosyltrehalose) (MOTH4)
   H2O + Maltopentaosyltrehalose → Maltopentaose + Trehalose  (cytosol)
   Genes: WP_027177916.1

49. Maltooligosyltrehalose synthase (maltopentaose) (MOTS2)
   Maltopentaose → Maltotriosyltrehalose  (cytosol)

50. Maltooligosyltrehalose trehalohydrolase (maltotriosyltrehalose) (MOTH2)
   H2O + Maltotriosyltrehalose → Maltotriose + Trehalose  (cytosol)
   Genes: WP_027177916.1

51. Maltose trehalose isomerase (MTI), EC 5.4.99.16
   Trehalose ⇌ Maltose  (cytosol)

52. Maltooligosyltrehalose synthase (maltohexaose) (MOTS3)
   Maltohexaose → Maltotetraosyltrehalose  (cytosol)

53. Maltooligosyltrehalose trehalohydrolase (maltotetraosyltrehalose) (MOTH3)
   H2O + Maltotetraosyltrehalose → Maltotetraose + Trehalose  (cytosol)
   Genes: WP_027177916.1

54. Maltooligosyltrehalose synthase (maltotetraose) (MOTS1)
   Maltotetraose → Maltosyltrehalose  (cytosol)

55. Maltooligosyltrehalose trehalohydrolase (maltosyltrehalose) (MOTH1)
   H2O + Maltosyltrehalose → Maltose + Trehalose  (cytosol)
   Genes: WP_027177916.1